Vesicle trafficking > exocytic trafficking > secretory vesicle trafficking > ECHIDNA-YIP trafficking complex > component YIP5
Calamus simplicifolius, MapMan bin assignment (PLAZA 5.0)

Identifier: 22.5.3.2.3
Parent bin: Vesicle trafficking > exocytic trafficking > secretory vesicle trafficking > ECHIDNA-YIP trafficking complex

Genes assigned to this bin (2):
- CALSI_Maker00005637
- CALSI_Maker00020420
